Glycerolipid metabolism - Bacillus smithii
KEGG pathway bsm00561
Organism: Bacillus smithii (Prokaryotes > Bacteria > Bacilli > Bacillus)
Genes are placed on KEGG's reference pathway by orthology. The organism may not use every step.
Class: Metabolism > Lipid metabolism

[Reactions]
* 1-Acyl-sn-glycerol 3-phosphate => Phosphatidate. Phosphatidate + CoA <=> 1-Acyl-sn-glycerol 3-phosphate + Acyl-CoA (R02241, EC 2.3.1.51). Catalysed by 1-acyl-sn-glycerol-3-phosphate acyltransferase: BSM4216_0327, BSM4216_2362.
* Glycerol => sn-Glycerol 3-phosphate. ATP + Glycerol <=> ADP + sn-Glycerol 3-phosphate (R00847, EC 2.7.1.30). Catalysed by glycerol kinase: BSM4216_0414.
* Acyl phosphate + sn-Glycerol 3-phosphate => 1-Acyl-sn-glycerol 3-phosphate. Acyl phosphate + sn-Glycerol 3-phosphate <=> 1-Acyl-sn-glycerol 3-phosphate + Orthophosphate (R12241, EC 2.3.1.275). Catalysed by acyl phosphate:glycerol-3-phosphate acyltransferase: BSM4216_1936.
* 1,2-Diacyl-sn-glycerol => Phosphatidate. ATP + 1,2-Diacyl-sn-glycerol <=> ADP + Phosphatidate (R02240, EC 2.7.1.107). Catalysed by diacylglycerol kinase (ATP): BSM4216_3395.
* 1,2-Diacyl-sn-glycerol => 3-D-Glucosyl-1,2-diacylglycerol. UDP-glucose + 1,2-Diacyl-sn-glycerol <=> UDP + 3-D-Glucosyl-1,2-diacylglycerol (R02689, EC 2.4.1.315). Catalysed by processive 1,2-diacylglycerol beta-glucosyltransferase: BSM4216_2719, BSM4216_3241.
* 3-D-Glucosyl-1,2-diacylglycerol => Diglucosyldiacylglycerol. 3-D-Glucosyl-1,2-diacylglycerol + UDP-glucose <=> Diglucosyldiacylglycerol + UDP (R04377, EC 2.4.1.315). Catalysed by processive 1,2-diacylglycerol beta-glucosyltransferase: BSM4216_2719, BSM4216_3241.
* Diglucosyldiacylglycerol => Glycerophosphoglycoglycerolipid. Phosphatidylglycerol + Diglucosyldiacylglycerol <=> 1,2-Diacyl-sn-glycerol + Glycerophosphoglycoglycerolipid (R05081, EC 2.7.8.20). Catalysed by lipoteichoic acid synthase: BSM4216_2557, BSM4216_3767.
* Digalactosyl-diacylglycerol => 1,2-Diacyl-3-beta-D-galactosyl-sn-glycerol. Digalactosyl-diacylglycerol + H2O <=> 1,2-Diacyl-3-beta-D-galactosyl-sn-glycerol + D-Galactose (R04470, EC 3.2.1.22). Catalysed by alpha-galactosidase: BSM4216_0654.
* 1,2-Diacyl-sn-glycerol => 1,2-Diacyl-3-alpha-D-glucosyl-sn-glycerol. UDP-glucose + 1,2-Diacyl-sn-glycerol <=> UDP + 1,2-Diacyl-3-alpha-D-glucosyl-sn-glycerol (R10850, EC 2.4.1.337). Catalysed by 1,2-diacylglycerol 3-alpha-glucosyltransferase: BSM4216_3294.
* alpha-Kojibiosyldiacylglycerol => Glycerophosphoglycoglycerolipid. Phosphatidylglycerol + alpha-Kojibiosyldiacylglycerol <=> 1,2-Diacyl-sn-glycerol + Glycerophosphoglycoglycerolipid (R10849, EC 2.7.8.20). Catalysed by lipoteichoic acid synthase: BSM4216_2557, BSM4216_3767.
* Glycerone => Glycerone phosphate. Phosphoenolpyruvate + Glycerone <=> Pyruvate + Glycerone phosphate (R01012, EC 2.7.1.121). Catalysed by phosphoenolpyruvate---glycerone phosphotransferase subunit DhaK: BSM4216_1881; phosphoenolpyruvate---glycerone phosphotransferase subunit DhaL: BSM4216_1882; phosphoenolpyruvate---glycerone phosphotransferase subunit DhaM: BSM4216_1883.
* D-Glyceraldehyde <=> D-Glycerate. D-Glyceraldehyde + NAD+ + H2O <=> D-Glycerate + NADH + H+ (R01752, EC 1.2.1.3). Catalysed by aldehyde dehydrogenase (NAD+): BSM4216_1665.
* D-Glycerate => 2-Phospho-D-glycerate. D-Glycerate + ATP <=> 2-Phospho-D-glycerate + ADP (R08572, EC 2.7.1.165). Catalysed by glycerate 2-kinase: BSM4216_3321.
* Acyl-[acyl-carrier protein] => Acyl phosphate. Acyl-[acyl-carrier protein] + Orthophosphate <=> Acyl phosphate + Acyl-carrier protein (R12240, EC 2.3.1.274). Catalysed by phosphate acyltransferase: BSM4216_1543.
